# Protein translocation > peroxisome > importomer translocation system

Organism: Avicennia marina
Source: MapMan bin assignment (PLAZA 5.0)

Protein translocation > peroxisome > importomer translocation system > cargo-receptor system (3):
MSTRG.16125, MSTRG.7048, MSTRG.7412

Protein translocation > peroxisome > importomer translocation system > cargo-receptor docking complex (4):
- MSTRG.11449
- MSTRG.12731
- MSTRG.12733
- MSTRG.17947

Protein translocation > peroxisome > importomer translocation system > receptor monoubiquitination system (4):
MSTRG.12288, MSTRG.8229, MSTRG.11709, MSTRG.14154

Protein translocation > peroxisome > importomer translocation system > receptor polyubiquitination system (3):
MSTRG.9469 MSTRG.25981 MSTRG.4742

Protein translocation > peroxisome > importomer translocation system > receptor export system (3):
MSTRG.1401 MSTRG.21609 MSTRG.26518

Identifier: 23.4.1
Parent bin: Protein translocation > peroxisome
Child terms with annotated genes: Protein translocation > peroxisome > importomer translocation system > cargo-receptor system (3); Protein translocation > peroxisome > importomer translocation system > cargo-receptor docking complex (4); Protein translocation > peroxisome > importomer translocation system > receptor monoubiquitination system (4); Protein translocation > peroxisome > importomer translocation system > receptor polyubiquitination system (3); Protein translocation > peroxisome > importomer translocation system > receptor export system (3)
